Organism: Solanum tuberosum
Source: MapMan bin assignment (Mercator4 v7, UniTato)

Genes assigned to this bin (2):
- Soltu.DM.05G025470
- Soltu.DM.09G007100

MapMan bin: RNA processing > spliceosome-mediated pre-mRNA splicing > spliceosome-associated non-snRNP factor activities > RNA splicing factor *(RSZ32/33)
Identifier: 15.1.6.6
Parent bin: RNA processing > spliceosome-mediated pre-mRNA splicing > spliceosome-associated non-snRNP factor activities
